Target: Pdk1
Organism: Rattus norvegicus (translated from human by orthology)
Evidence: text mining, prediction, high-throughput screens or automatic expansion of pathway diagrams; not curated as such by hand
Identifier: Q5FVT5

Text-mined or predicted regulation:
1. Egf acts on Pdk1 [REACH; PMID 26942675]
2. Egfr acts on Pdk1 [REACH; PMID 26942675]
3. A6HTZ6 induces transcription of Pdk1 [ExTRI; PMID 15645134]
4. E2f4 regulates transcription of Pdk1 [HTRIdb, PAZAR, DoRothEA confidence D; PMID 17531812]
5. Meis3 induces transcription of Pdk1 [ExTRI; PMID 21059917]
6. Myc (Myc proto-oncogene protein) induces transcription of Pdk1 [ExTRI; PMID 17785433]
7. Tp53 (Cellular tumor antigen p53) induces transcription of Pdk1 [ExTRI; PMID 23867003]
8. Transcription factors without a cited paper, each regulates transcription of Pdk1: A0A8I5ZJF5, A6KIC0, Setdb1, Tead2, Tgif2, Zhx2 [ReMap, DoRothEA confidence D]; A0A8I5ZMQ8, A6IHU9, Egr1, Epas1, Ets1, Fos, Foxa1, Gata2, Hnf4a, Spi1, Tfap2c [PAZAR, DoRothEA confidence D]; A6JIQ4 [ENCODE-distal]